DNA replication in Aspergillus taichungensis

Class: Genetic information processing. Proteins placed by automatic annotation (unreviewed entries).

Member: ribonucleoside-diphosphate reductase (EC 1.17.4.1). Genes: BDW42DRAFT_174569 (A0A2J5HMW8)
  a 2'-deoxyribonucleoside 5'-diphosphate + [thioredoxin]-disulfide + H2O = a ribonucleoside 5'-diphosphate + [thioredoxin]-dithiol [RHEA:23252]
